Lipoprotein biosynthesis (N-acyl transfer) in Avibacterium avium

Class: Protein modification. Proteins placed by automatic annotation (unreviewed entries).

Member: apolipoprotein N-acyltransferase (EC 2.3.1.269). Genes: lnt (NCTC11297_00625, A0A379APW0)
  N-terminal S-1,2-diacyl-sn-glyceryl-L-cysteinyl-[lipoprotein] + a glycerophospholipid = N-acyl-S-1,2-diacyl-sn-glyceryl-L-cysteinyl-[lipoprotein] + a 2-acyl-sn-glycero-3-phospholipid + H(+) [RHEA:48228]
